Alanine, aspartate and glutamate metabolism - Kaustia mangrovi
KEGG pathway kmn00250
Organism: Kaustia mangrovi (Prokaryotes > Bacteria > Alphaproteobacteria > Kaustia)
The steps and any description are KEGG's general ones. This genome's genes are matched to them by orthology.
Class: Metabolism > Amino acid metabolism

[GABA (gamma-Aminobutyrate) shunt (module M00027, partly present)]
1) L-Glutamate => 4-Aminobutanoate. Reaction R00261. No gene is listed for this step.
2) 4-Aminobutanoate <=> Succinate semialdehyde. 4-Aminobutanoate + Pyruvate <=> Succinate semialdehyde + L-Alanine (R10178, EC 2.6.1.96). Catalysed by 4-aminobutyrate---pyruvate transaminase: HW532_04695.
3) Succinate semialdehyde => Succinate. Succinate semialdehyde + NAD+ + H2O <=> Succinate + NADH + H+ (R00713, EC 1.2.1.16). Catalysed by succinate-semialdehyde dehydrogenase / glutarate-semialdehyde dehydrogenase: HW532_09905, HW532_20350. Alternatively: Succinate semialdehyde + NADP+ + H2O <=> Succinate + NADPH + H+ (R00714, EC 1.2.1.16, 1.2.1.79). Catalysed by succinate-semialdehyde dehydrogenase / glutarate-semialdehyde dehydrogenase: HW532_09905, HW532_20350.

[Further reactions]
  L-Glutamate <=> Ammonia + 2-Oxoglutarate. L-Glutamate + NAD+ + H2O <=> 2-Oxoglutarate + Ammonia + NADH + H+ (R00243, EC 1.4.1.2, 1.4.1.3). Catalysed by glutamate dehydrogenase (NAD(P)+): HW532_09300; glutamate dehydrogenase: HW532_11615.
  L-Glutamate <=> Ammonia + 2-Oxoglutarate. L-Glutamate + NADP+ + H2O <=> 2-Oxoglutarate + Ammonia + NADPH + H+ (R00248, EC 1.4.1.13, 1.4.1.3). Catalysed by glutamate dehydrogenase (NAD(P)+): HW532_09300; glutamate synthase (NADPH) small chain: HW532_05470.
  L-Glutamine + 2-Oxoglutarate => L-Glutamate. 2 L-Glutamate + NADP+ <=> L-Glutamine + 2-Oxoglutarate + NADPH + H+ (R00114, EC 1.4.1.13). Catalysed by glutamate synthase (NADPH) small chain: HW532_05470.
  L-Glutamate => L-Glutamine. ATP + L-Glutamate + Ammonia <=> ADP + Orthophosphate + L-Glutamine (R00253, EC 6.3.1.2). Catalysed by glutamine synthetase: HW532_06480, HW532_06960, HW532_07385, HW532_07390, HW532_09555, HW532_18250, glnA (HW532_20035).
  L-Glutamine => Ammonia + L-Glutamate. L-Glutamine + H2O <=> L-Glutamate + Ammonia (R00256, EC 3.5.1.2, 6.3.5.5). Catalysed by carbamoyl-phosphate synthase large subunit: carB (HW532_06790); carbamoyl-phosphate synthase small subunit: carA (HW532_00670); phosphoribosylformylglycinamidine synthase subunit PurQ / glutaminase: purQ (HW532_21850).
  L-Glutamine => Carbamoyl phosphate. 2 ATP + L-Glutamine + HCO3- + H2O <=> 2 ADP + Orthophosphate + L-Glutamate + Carbamoyl phosphate (R00575, EC 6.3.5.5). Catalysed by carbamoyl-phosphate synthase large subunit: carB; carbamoyl-phosphate synthase small subunit: carA.
  L-Glutamine => 5-Phosphoribosylamine. 5-Phosphoribosylamine + Diphosphate + L-Glutamate <=> L-Glutamine + 5-Phospho-alpha-D-ribose 1-diphosphate + H2O (R01072, EC 2.4.2.14). Catalysed by amidophosphoribosyltransferase: HW532_19420.
  (S)-1-Pyrroline-5-carboxylate <=> L-Glutamate. (S)-1-Pyrroline-5-carboxylate + NAD+ + 2 H2O <=> L-Glutamate + NADH + H+ (R00707, EC 1.2.1.88). Catalysed by RHH-type transcriptional regulator, proline utilization regulon repressor / proline dehydrogenase / delta 1-pyrroline-5-carboxylate dehydrogenase: putA (HW532_02195).
  (S)-1-Pyrroline-5-carboxylate <=> L-Glutamate. (S)-1-Pyrroline-5-carboxylate + NADP+ + 2 H2O <=> L-Glutamate + NADPH + H+ (R00708, EC 1.2.1.88). Catalysed by RHH-type transcriptional regulator, proline utilization regulon repressor / proline dehydrogenase / delta 1-pyrroline-5-carboxylate dehydrogenase: putA.
  Pyruvate => L-Alanine. L-Alanine + NAD+ + H2O <=> Pyruvate + Ammonia + NADH + H+ (R00396, EC 1.4.1.1). Catalysed by alanine dehydrogenase: ald (HW532_18040).
  L-Alanine => Pyruvate. L-Alanine + Glyoxylate <=> Pyruvate + Glycine (R00369, EC 2.6.1.44). Catalysed by alanine-glyoxylate transaminase / serine-glyoxylate transaminase / serine-pyruvate transaminase: HW532_11035, HW532_13575.
  L-Aspartate <=> Oxaloacetate. L-Aspartate + 2-Oxoglutarate <=> Oxaloacetate + L-Glutamate (R00355, EC 2.6.1.1). Catalysed by aspartate aminotransferase: HW532_01045, HW532_14100.
  L-Aspartate => Oxaloacetate. L-Aspartate + H2O + Oxygen <=> Oxaloacetate + Ammonia + Hydrogen peroxide (R00357, EC 1.4.3.16). Catalysed by L-aspartate oxidase: HW532_10410.
  L-Aspartate <=> L-Asparagine. ATP + L-Aspartate + L-Glutamine + H2O <=> AMP + Diphosphate + L-Asparagine + L-Glutamate (R00578, EC 6.3.5.4). Catalysed by asparagine synthase (glutamine-hydrolysing): HW532_01415.
  L-Aspartate => N6-(1,2-Dicarboxyethyl)-AMP. GTP + IMP + L-Aspartate <=> GDP + Orthophosphate + N6-(1,2-Dicarboxyethyl)-AMP (R01135, EC 6.3.4.4). Catalysed by adenylosuccinate synthase: HW532_15425.
  N6-(1,2-Dicarboxyethyl)-AMP => Fumarate. N6-(1,2-Dicarboxyethyl)-AMP <=> Fumarate + AMP (R01083, EC 4.3.2.2). Catalysed by adenylosuccinate lyase: HW532_21880.
  L-Aspartate => N-Carbamoyl-L-aspartate. Carbamoyl phosphate + L-Aspartate <=> Orthophosphate + N-Carbamoyl-L-aspartate (R01397, EC 2.1.3.2). Catalysed by aspartate carbamoyltransferase catalytic subunit: HW532_02015.
  L-Aspartate => N-(L-Arginino)succinate. ATP + L-Citrulline + L-Aspartate <=> AMP + Diphosphate + N-(L-Arginino)succinate (R01954, EC 6.3.4.5). Catalysed by argininosuccinate synthase: HW532_05885.
  N-(L-Arginino)succinate => Fumarate. N-(L-Arginino)succinate <=> Fumarate + L-Arginine (R01086, EC 4.3.2.1). Catalysed by argininosuccinate lyase: argH (HW532_06140), argH (HW532_15965).

[Other genes on the map]
  HW532_06955: aspartate aminotransferase family protein [K29020; EC 5.1.1.15]
